Organism: Enterococcus phoeniculicola ATCC BAA-412. Proteins placed by automatic annotation (unreviewed entries).

Sub-pathway: IMP from 5-formamido-1-(5-phospho-D-ribosyl)imidazole-4-carboxamide
Step 1 of 1: IMP cyclohydrolase (EC 3.5.4.10); phosphoribosylaminoimidazolecarboxamide formyltransferase (EC 2.1.2.3). Genes: purH (UC3_01862, R3W7U6)
  IMP + H2O = 5-formamido-1-(5-phospho-D-ribosyl)imidazole-4-carboxamide [RHEA:18445]
  (6R)-10-formyltetrahydrofolate + 5-amino-1-(5-phospho-beta-D-ribosyl)imidazole-4-carboxamide = 5-formamido-1-(5-phospho-D-ribosyl)imidazole-4-carboxamide + (6S)-5,6,7,8-tetrahydrofolate [RHEA:22192]

Sub-pathway: N(1)-(5-phospho-D-ribosyl)glycinamide from 5-phospho-alpha-D-ribose 1-diphosphate
Step 1 of 2: amidophosphoribosyltransferase (EC 2.4.2.14). Genes: purF (UC3_01865, R3TQS8)
  5-phospho-beta-D-ribosylamine + L-glutamate + diphosphate = 5-phospho-alpha-D-ribose 1-diphosphate + L-glutamine + H2O [RHEA:14905]
Step 2 of 2: phosphoribosylamine--glycine ligase (EC 6.3.4.13). Genes: purD (UC3_01861, R3WPX3)
  5-phospho-beta-D-ribosylamine + glycine + ATP = N(1)-(5-phospho-beta-D-ribosyl)glycinamide + ADP + phosphate + H(+) [RHEA:17453]

Sub-pathway: N(2)-formyl-N(1)-(5-phospho-D-ribosyl)glycinamide from N(1)-(5-phospho-D-ribosyl)glycinamide (10-formyl THF route)
Step 1 of 1: phosphoribosylglycinamide formyltransferase 1 (EC 2.1.2.2). Genes: purN (UC3_01863, R3W8S9)
  N(1)-(5-phospho-beta-D-ribosyl)glycinamide + (6R)-10-formyltetrahydrofolate = N(2)-formyl-N(1)-(5-phospho-beta-D-ribosyl)glycinamide + (6S)-5,6,7,8-tetrahydrofolate + H(+) [RHEA:15053]

Sub-pathway: 5-amino-1-(5-phospho-D-ribosyl)imidazole from N(2)-formyl-N(1)-(5-phospho-D-ribosyl)glycinamide
Step 1 of 2: phosphoribosylformylglycinamidine synthase (EC 6.3.5.3). Genes: purS (UC3_01868, R3W8T5), purL (UC3_01866, R3WPX8)
  N(2)-formyl-N(1)-(5-phospho-beta-D-ribosyl)glycinamide + L-glutamine + ATP + H2O = 2-formamido-N(1)-(5-O-phospho-beta-D-ribosyl)acetamidine + L-glutamate + ADP + phosphate + H(+) [RHEA:17129]
Step 1 of 2: phosphoribosylformylglycinamidine synthase (EC 6.3.5.3); glutaminase (EC 3.5.1.2). Genes: purQ (UC3_01867, R3W7V1)
  N(2)-formyl-N(1)-(5-phospho-beta-D-ribosyl)glycinamide + L-glutamine + ATP + H2O = 2-formamido-N(1)-(5-O-phospho-beta-D-ribosyl)acetamidine + L-glutamate + ADP + phosphate + H(+) [RHEA:17129]
  L-glutamine + H2O = L-glutamate + NH4(+) [RHEA:15889]
Step 2 of 2: phosphoribosylformylglycinamidine cyclo-ligase (EC 6.3.3.1). Genes: purM (UC3_01864, R3TRV5)
  2-formamido-N(1)-(5-O-phospho-beta-D-ribosyl)acetamidine + ATP = 5-amino-1-(5-phospho-beta-D-ribosyl)imidazole + ADP + phosphate + H(+) [RHEA:23032]

Sub-pathway: 5-amino-1-(5-phospho-D-ribosyl)imidazole-4-carboxylate from 5-amino-1-(5-phospho-D-ribosyl)imidazole (N5-CAIR route)
Step 1 of 2: 5-(carboxyamino)imidazole ribonucleotide synthase (EC 6.3.4.18). Genes: purK (UC3_01872, R3W7V8)
  5-amino-1-(5-phospho-beta-D-ribosyl)imidazole + hydrogencarbonate + ATP = 5-carboxyamino-1-(5-phospho-D-ribosyl)imidazole + ADP + phosphate + 2 H(+) [RHEA:19317]
Step 2 of 2: 5-(carboxyamino)imidazole ribonucleotide mutase (EC 5.4.99.18). Genes: purE (UC3_01873, R3W8U1)
  5-carboxyamino-1-(5-phospho-D-ribosyl)imidazole + H(+) = 5-amino-1-(5-phospho-D-ribosyl)imidazole-4-carboxylate [RHEA:13193]

Sub-pathway: 5-amino-1-(5-phospho-D-ribosyl)imidazole-4-carboxamide from 5-amino-1-(5-phospho-D-ribosyl)imidazole-4-carboxylate
Step 1 of 2: phosphoribosylaminoimidazolesuccinocarboxamide synthase (EC 6.3.2.6). Genes: purC (UC3_01869, R3TRW0)
  5-amino-1-(5-phospho-D-ribosyl)imidazole-4-carboxylate + L-aspartate + ATP = (2S)-2-[5-amino-1-(5-phospho-beta-D-ribosyl)imidazole-4-carboxamido]succinate + ADP + phosphate + 2 H(+) [RHEA:22628]
Step 2 of 2: adenylosuccinate lyase (EC 4.3.2.2). Genes: UC3_01871 (R3WPY3)
  N(6)-(1,2-dicarboxyethyl)-AMP = fumarate + AMP [RHEA:16853]
  (2S)-2-[5-amino-1-(5-phospho-beta-D-ribosyl)imidazole-4-carboxamido]succinate = 5-amino-1-(5-phospho-beta-D-ribosyl)imidazole-4-carboxamide + fumarate [RHEA:23920]

Pathway: IMP biosynthesis via de novo pathway (purine metabolism) in Enterococcus phoeniculicola ATCC BAA-412.
